Organism: Zoysia japonica ssp. nagirizaki
Source: MapMan bin assignment (PLAZA 5.0)

Coat protein II (COPII) coatomer machinery (18):
Zjn_sc00001.1.g01900.1.am.mkhc, Zjn_sc00139.1.g00280.1.am.mkhc, Zjn_sc00005.1.g01270.1.sm.mkhc, Zjn_sc00184.1.g00110.1.sm.mkhc, Zjn_sc00057.1.g00680.1.sm.mkhc, Zjn_sc00005.1.g08980.1.sm.mkhc, Zjn_sc00137.1.g00170.1.sm.mk, Zjn_sc00039.1.g01000.1.sm.mkhc, Zjn_sc00044.1.g03840.1.sm.mkhc, Zjn_sc00061.1.g01440.1.sm.mkhc, Zjn_sc00061.1.g00420.1.sm.mkhc, Zjn_sc00030.1.g00380.1.es.mkhc, Zjn_sc00043.1.g04010.1.sm.mkhc, Zjn_sc00013.1.g03970.1.sm.mk, Zjn_sc00015.1.g03540.1.sm.mkhc, Zjn_sc00043.1.g01780.1.sm.mkhc, Zjn_sc00052.1.g01570.1.am.mkhc, Zjn_sc00163.1.g00170.1.sm.mkhc

Protein cargo receptor activities (13):
Zjn_sc00001.1.g02890.1.sm.mkhc, Zjn_sc00002.1.g00240.1.sm.mk, Zjn_sc00004.1.g00530.1.sm.mkhc, Zjn_sc00006.1.g03310.1.am.mk, Zjn_sc00007.1.g03610.1.sm.mk, Zjn_sc00008.1.g08480.1.sm.mkhc, Zjn_sc00013.1.g04070.1.sm.mkhc, Zjn_sc00014.1.g03860.1.sm.mkhc, Zjn_sc00015.1.g06570.1.sm.mkhc, Zjn_sc00044.1.g02760.1.sm.mkhc, Zjn_sc00049.1.g03500.1.sm.mk, Zjn_sc00078.1.g01580.1.am.mkhc, Zjn_sc00200.1.g00240.1.am.mkhc

Tethering (4):
Zjn_sc00003.1.g13420.1.sm.mkhc, Zjn_sc00026.1.g00690.1.sm.mkhc, Zjn_sc00043.1.g04450.1.sm.mkhc, Zjn_sc00067.1.g03240.1.am.mkhc

MapMan bin: Vesicle trafficking > ER export trafficking
Identifier: 22.1
Parent bin: Vesicle trafficking
Child terms with annotated genes: Vesicle trafficking > ER export trafficking > Coat protein II (COPII) coatomer machinery (18); Vesicle trafficking > ER export trafficking > protein cargo receptor activities (13); Vesicle trafficking > ER export trafficking > vesicle tethering (4)
